MapMan bin: Secondary metabolism > terpenoids > methylerythritol phosphate (MEP) pathway > 1-deoxy-d-xylulose 5-phosphate import
Species: Magnolia biondii
Database: MapMan bin assignment (PLAZA 5.0)
Identifier: 9.1.2.1
Parent bin: Secondary metabolism > terpenoids > methylerythritol phosphate (MEP) pathway
Child terms with annotated genes: Secondary metabolism > terpenoids > methylerythritol phosphate (MEP) pathway > 1-deoxy-d-xylulose 5-phosphate import > D-xylulose kinase (2); Secondary metabolism > terpenoids > methylerythritol phosphate (MEP) pathway > 1-deoxy-d-xylulose 5-phosphate import > D-xylulose 5-phosphate transporter (1)

Secondary metabolism > terpenoids > methylerythritol phosphate (MEP) pathway > 1-deoxy-d-xylulose 5-phosphate import > D-xylulose kinase (2):
MBI16_g05037_MAGBIO, MBI16_g26737_MAGBIO

Secondary metabolism > terpenoids > methylerythritol phosphate (MEP) pathway > 1-deoxy-d-xylulose 5-phosphate import > D-xylulose 5-phosphate transporter (1):
MBI04_g30780_MAGBIO
